N(7)-methylguanine-tRNA biosynthesis in Micrococcus luteus NCTC 2665

Class: tRNA modification. Proteins placed by automatic annotation (unreviewed entries).

Member: tRNA (guanine(46)-N(7))-methyltransferase (EC 2.1.1.33). Genes: trmB (Mlut_18760, C5CD07)
  guanosine(46) in tRNA + S-adenosyl-L-methionine = N(7)-methylguanosine(46) in tRNA + S-adenosyl-L-homocysteine [RHEA:42708]
